Lipoprotein biosynthesis (signal peptide cleavage) in Borrelia crocidurae DOU

Class: Protein modification. Proteins placed by automatic annotation (unreviewed entries).

Other members. Genes: lspA (BCD_0469, W5SI21)
